Purine nucleoside salvage in Pedobacter nyackensis

Class: Purine metabolism. Proteins placed by automatic annotation (unreviewed entries).

Other members. Genes: SAMN04488101_10249 (A0A1W2B1B8)
